MapMan bin: RNA biosynthesis > organelle machinery > RNA polymerase activities > plastid-encoded RNA polymerase (PEP) complex > essential co-factor components > component PAP7/TAC14
Species: Vaccinium macrocarpon
Database: MapMan bin assignment (PLAZA 5.0)
Identifier: 15.6.1.2.2.7
Parent bin: RNA biosynthesis > organelle machinery > RNA polymerase activities > plastid-encoded RNA polymerase (PEP) complex > essential co-factor components

Genes assigned to this bin (1):
- vmacro03562
